Urate degradation in Paraburkholderia phytofirmans PsJN

Class: Purine metabolism. Proteins placed by automatic annotation (unreviewed entries).

Sub-pathway: (S)-allantoin from urate
Step 3 of 3: 2-oxo-4-hydroxy-4-carboxy-5-ureidoimidazoline decarboxylase (EC 4.1.1.97). Genes: Bphyt_2328 (B2T566)
  5-hydroxy-2-oxo-4-ureido-2,5-dihydro-1H-imidazole-5-carboxylate + H(+) = (S)-allantoin + CO2 [RHEA:26301]
